5-phospho-alpha-D-ribose 1-diphosphate biosynthesis in Ancylobacter pratisalsi

Class: Metabolic intermediate biosynthesis. Proteins placed by automatic annotation (unreviewed entries).

Sub-pathway: 5-phospho-alpha-D-ribose 1-diphosphate from D-ribose 5-phosphate (route I)
Step 1 of 1: ribose-phosphate diphosphokinase (EC 2.7.6.1). Genes: prs (G3A50_02920, A0A6P1YKM4)
  D-ribose 5-phosphate + ATP = 5-phospho-alpha-D-ribose 1-diphosphate + AMP + H(+) [RHEA:15609]

Sub-pathway: 5-phospho-alpha-D-ribose 1-diphosphate from D-ribose 5-phosphate (route II)
Step 3 of 3: ribose 1,5-bisphosphate phosphokinase (EC 2.7.4.23). Genes: phnN (G3A50_03090, A0A6P1YI75)
  alpha-D-ribose 1,5-bisphosphate + ATP = 5-phospho-alpha-D-ribose 1-diphosphate + ADP [RHEA:20109]
